Organism: Rattus norvegicus (translated from human by orthology)

Regulation collected from pathway and interaction resources:
1. A0A0G2JSI8 regulates transcription of [this gene product] [HTRIdb; PMID 20610535]
2. Binding partners, no direction known: [this gene product] [BioGRID, HINT, HPRD, HuRI, IntAct; PMID 18188677, 10801319, 11279032, 11279193, 25502805, 16189514, 25416956, 31515488, 32296183]

Target: Gale
Identifier: A0A9K3Y6V3